Tryptophan metabolism in Alistipes [Bacteroidales] bacterium 55 9 (metagenomic species pangenome msp_0636)
Subsystem of Gut microbiome atlas model msp_0636, a genome-scale metabolic model of Alistipes [Bacteroidales] bacterium 55 9 (metagenomic species pangenome msp_0636). It holds 8 reactions.
The model file names no subsystems; reactions are grouped by the subsystem or pathway that their identifiers have in BiGG, VMH, KEGG or MetaCyc, so a group may be only a fragment of its pathway.

1. L-Tryotophan indole-lyase (deaminating) (rxn00473), EC 4.1.99.1
   H2O + L-Tryptophan -> NH3 + Pyruvate + indol  (cytosol)

2. N-Formylanthranilate amidohydrolase (rxn00729), EC 3.5.1.9
   H2O + Formylanthranilate <-> Formate + H+ + Anthranilate  (cytosol)

3. N-Formyl-L-kynurenine amidohydrolase (rxn01437), EC 3.5.1.9
   H2O + N-Formylkynurenine <-> Formate + H+ + L-Kynurenine  (cytosol)

4. Aryl-formylamine amidohydrolase (rxn03362), EC 3.5.1.9
   H2O + 5-Hydroxy-N-formylkynurenine <-> Formate + H+ + 5-Hydroxykynurenine  (cytosol)

5. Indole-3-acetaldehyde:NAD+ oxidoreductase (rxn01937), EC 1.2.1.3
   H2O + NAD + Indoleacetaldehyde -> NADH + 2 H+ + Indoleacetate  (cytosol)

6. Indole-3-acetamide amidohydrolase (rxn02222), EC 3.5.1.4
   H2O + Indole-3-acetamide -> NH3 + Indoleacetate  (cytosol)

7. 2-Amino-3-carboxymuconate semialdehyde carboxy-lyase (rxn03003), EC 4.1.1.45
   2 H+ + 2-Amino-3-carboxymuconate semialdehyde <-> CO2 + 2-Aminomuconate semialdehyde  (cytosol)

8. 5-Hydroxyindoleacetaldehyde:NAD+ oxidoreductase (rxn03354), EC 1.2.1.3
   H2O + NAD + 5-Hydroxyindoleacetaldehyde -> NADH + 2 H+ + 5-Hydroxyindoleacetate  (cytosol)